3-deoxy-D-manno-octulosonate biosynthesis in Pantoea latae

Class: Carbohydrate biosynthesis. Proteins placed by automatic annotation (unreviewed entries).

Sub-pathway: 3-deoxy-D-manno-octulosonate from D-ribulose 5-phosphate
Step 2 of 3: 3-deoxy-8-phosphooctulonate synthase (EC 2.5.1.55). Genes: kdsA (B2J69_05600, A0A1V9DME3)
  D-arabinose 5-phosphate + phosphoenolpyruvate + H2O = 3-deoxy-alpha-D-manno-2-octulosonate-8-phosphate + phosphate [RHEA:14053]
Step 3 of 3: 3-deoxy-manno-octulosonate-8-phosphatase (EC 3.1.3.45). Genes: B2J69_04935 (A0A1V9DNA7)
  3-deoxy-alpha-D-manno-2-octulosonate-8-phosphate + H2O = 3-deoxy-alpha-D-manno-oct-2-ulosonate + phosphate [RHEA:11500]
